L-leucine biosynthesis in Mycolicibacterium agri

Class: Amino-acid biosynthesis. Proteins placed by automatic annotation (unreviewed entries).

Sub-pathway: L-leucine from 3-methyl-2-oxobutanoate
Step 1 of 4: 2-isopropylmalate synthase (EC 2.3.3.13). Genes: leuA (CQY20_11225, A0A2A7N5J0)
  3-methyl-2-oxobutanoate + acetyl-CoA + H2O = (2S)-2-isopropylmalate + CoA + H(+) [RHEA:21524]
Step 2 of 4: 3-isopropylmalate dehydratase (EC 4.2.1.33). Genes: leuD (CQY20_06795, A0A2A7N9B2), leuC (CQY20_03655, A0A2A7NCY8), leuD (CQY20_03660, A0A2A7NDY2)
  (2R,3S)-3-isopropylmalate = (2S)-2-isopropylmalate [RHEA:32287]
Step 3 of 4: 3-isopropylmalate dehydrogenase (EC 1.1.1.85). Genes: leuB (CQY20_03615, A0A2A7NET0)
  (2R,3S)-3-isopropylmalate + NAD(+) = 4-methyl-2-oxopentanoate + CO2 + NADH [RHEA:32271]
Step 4 of 4: branched-chain-amino-acid transaminase (EC 2.6.1.42). Genes: CQY20_24630 (A0A2A7MSD1)
  L-isoleucine + 2-oxoglutarate = (S)-3-methyl-2-oxopentanoate + L-glutamate [RHEA:24801]
  L-leucine + 2-oxoglutarate = 4-methyl-2-oxopentanoate + L-glutamate [RHEA:18321]
  L-valine + 2-oxoglutarate = 3-methyl-2-oxobutanoate + L-glutamate [RHEA:24813]
